Poxalicum (Penicillium-GEMs): biotin biosynthesis II
Organism: Penicillium oxalicum
3 reactions and 2 genes.
The model file names no subsystems; reactions are grouped by the subsystem or pathway that their identifiers have in BiGG, VMH, KEGG or MetaCyc, so a group may be only a fragment of its pathway.

reaction | equation | compartment | EC | gene rule | PMID
6-CARBOXYHEXANOATE--COA-LIGASE-RXN: no name ENZRXN-16961 | pimelate boundary (CPD-205_CCO-CYTOSOL) + ATP (ATP_CCO-CYTOSOL) + coenzyme A => diphosphate + AMP + pimeloyl-CoA | several | - | - | -
7KAPSYN-RXN: no name 7KAPSYN-ENZRXN | L-alanine (L-ALPHA-ALANINE_CCO-CYTOSOL) + H+ (PROTON_CCO-CYTOSOL) + pimeloyl-CoA => coenzyme A + 8-amino-7-oxononanoate + CO2 | several | - | 3481 | -
RXN-14930: no name ENZRXN8J2-2535 | 8-amino-7-oxononanoate + L-lysine (LYS_CCO-CYTOSOL) => 7,8-diaminopelargonate + (S)-2-amino-6-oxohexanoate | several | - | PENSP6T00000007077 | -